A KEGG organism pathway
Organism: Bordetella bronchiseptica S798 (Prokaryotes > Bacteria > Betaproteobacteria > Bordetella)
Derived from the reference map by orthology, which does not show that the pathway is active here.

[Reaction sequence 1]
1) Pyruvate + Thiamin diphosphate => 2-(alpha-Hydroxyethyl)thiamine diphosphate. Pyruvate + Thiamin diphosphate <=> 2-(alpha-Hydroxyethyl)thiamine diphosphate + CO2 (R00014, EC 1.2.4.1). Catalysed by pyruvate dehydrogenase E1 component: aceE (BBS798_2367), aceE (BBS798_3451).
2) 2-(alpha-Hydroxyethyl)thiamine diphosphate + Enzyme N6-(lipoyl)lysine <=> [Dihydrolipoyllysine-residue acetyltransferase] S-acetyldihydrolipoyllysine + Thiamin diphosphate (R03270, EC 1.2.4.1). Catalysed by pyruvate dehydrogenase E1 component: aceE.
3) [Dihydrolipoyllysine-residue acetyltransferase] S-acetyldihydrolipoyllysine => Acetyl-CoA + Enzyme N6-(dihydrolipoyl)lysine. Acetyl-CoA + Enzyme N6-(dihydrolipoyl)lysine <=> CoA + [Dihydrolipoyllysine-residue acetyltransferase] S-acetyldihydrolipoyllysine (R02569, EC 2.3.1.12). Catalysed by pyruvate dehydrogenase E2 component (dihydrolipoyllysine-residue acetyltransferase): aceF (BBS798_2368), BBS798_4479.
* Alternative to steps 1-3: Pyruvate => Acetyl-CoA. Pyruvate + CoA + NAD+ <=> Acetyl-CoA + CO2 + NADH + H+ (R00209, EC 1.2.1.104). Catalysed by pyruvate dehydrogenase E1 component: aceE; dihydrolipoyl dehydrogenase: lpdA (BBS798_2369), BBS798_2840, odhL (BBS798_3446), lpdA (BBS798_4471); pyruvate dehydrogenase E2 component (dihydrolipoyllysine-residue acetyltransferase): aceF, BBS798_4479.
4) Enzyme N6-(dihydrolipoyl)lysine <=> Enzyme N6-(lipoyl)lysine. Enzyme N6-(dihydrolipoyl)lysine + NAD+ <=> Enzyme N6-(lipoyl)lysine + NADH + H+ (R07618, EC 1.8.1.4). Catalysed by dihydrolipoyl dehydrogenase: lpdA, BBS798_2840, odhL.

[Reaction sequence 2]
1) Octanoyl-[acp] => [Lipoyl-carrier protein E2]-N6-octanoyl-L-lysine. Octanoyl-[acp] + Lipoyl-carrier protein E2 <=> [Lipoyl-carrier protein E2]-N6-octanoyl-L-lysine + Acyl-carrier protein (R12427, EC 2.3.1.181). Catalysed by lipoyl(octanoyl) transferase: lipB (BBS798_0168).
2) [Lipoyl-carrier protein E2]-N6-octanoyl-L-lysine => Enzyme N6-(dihydrolipoyl)lysine. [Lipoyl-carrier protein E2]-N6-octanoyl-L-lysine + [Fe-S] cluster scaffold protein carrying a [4Fe-4S]2+ cluster + 2 S-Adenosyl-L-methionine + 2 Reduced [2Fe-2S] ferredoxin + 8 H+ <=> Enzyme N6-(dihydrolipoyl)lysine + [Fe-S] cluster scaffold protein + 2 Hydrogen sulfide + 4 Fe2+ + 2 L-Methionine + 2 5'-Deoxyadenosine + 2 Oxidized [2Fe-2S] ferredoxin (R12423, EC 2.8.1.8). Catalysed by lipoyl synthase: lipA (BBS798_0169).
3) From the substrate of step 1: Octanoyl-[acp] => [Glycine cleavage system H]-N6-octanoyl-L-lysine. Octanoyl-[acp] + Glycine cleavage system H <=> [Glycine cleavage system H]-N6-octanoyl-L-lysine + Acyl-carrier protein (R12428, EC 2.3.1.181). Catalysed by lipoyl(octanoyl) transferase: lipB.
4) [Glycine cleavage system H]-N6-octanoyl-L-lysine => Dihydrolipoylprotein. [Glycine cleavage system H]-N6-octanoyl-L-lysine + [Fe-S] cluster scaffold protein carrying a [4Fe-4S]2+ cluster + 2 S-Adenosyl-L-methionine + 2 Reduced [2Fe-2S] ferredoxin + 8 H+ <=> Dihydrolipoylprotein + [Fe-S] cluster scaffold protein + 2 Hydrogen sulfide + 4 Fe2+ + 2 L-Methionine + 2 5'-Deoxyadenosine + 2 Oxidized [2Fe-2S] ferredoxin (R12424, EC 2.8.1.8). Catalysed by lipoyl synthase: lipA.

[Reaction sequence 3]
1) Glycine + Lipoylprotein <=> [Protein]-S8-aminomethyldihydrolipoyllysine + CO2 (R03425, EC 1.4.4.2). Catalysed by glycine cleavage system P protein (glycine dehydrogenase): gcvP (BBS798_0829).
2) [Protein]-S8-aminomethyldihydrolipoyllysine + Tetrahydrofolate <=> Dihydrolipoylprotein + 5,10-Methylenetetrahydrofolate + Ammonia (R04125, EC 2.1.2.10). Catalysed by glycine cleavage system T protein (aminomethyltransferase): gcvT (BBS798_0827).
3) Dihydrolipoylprotein <=> Lipoylprotein. Dihydrolipoylprotein + NAD+ <=> Lipoylprotein + NADH + H+ (R03815, EC 1.8.1.4). Catalysed by dihydrolipoyl dehydrogenase: lpdA, BBS798_2840, odhL.
4) From the substrate of step 2: Glycine + Tetrahydrofolate => Ammonia + 5,10-Methylenetetrahydrofolate. Glycine + Tetrahydrofolate + NAD+ <=> 5,10-Methylenetetrahydrofolate + Ammonia + CO2 + NADH + H+ (R01221, EC 1.4.1.27). Catalysed by glycine cleavage system P protein (glycine dehydrogenase): gcvP; dihydrolipoyl dehydrogenase: lpdA, BBS798_2840, odhL; glycine cleavage system T protein (aminomethyltransferase): gcvT; glycine cleavage system H protein: gcvH (BBS798_0828).

[Further reactions]
* 2-Oxoglutarate + Thiamin diphosphate => 3-Carboxy-1-hydroxypropyl-ThPP. 2-Oxoglutarate + Thiamin diphosphate <=> 3-Carboxy-1-hydroxypropyl-ThPP + CO2 (R00621, EC 1.2.4.2). Catalysed by 2-oxoglutarate dehydrogenase E1 component: sucA (BBS798_3448).
* 3-Carboxy-1-hydroxypropyl-ThPP + Enzyme N6-(lipoyl)lysine <=> [Dihydrolipoyllysine-residue succinyltransferase] S-succinyldihydrolipoyllysine + Thiamin diphosphate (R03316, EC 1.2.4.2). Catalysed by 2-oxoglutarate dehydrogenase E1 component: sucA.
* [Dihydrolipoyllysine-residue succinyltransferase] S-glutaryldihydrolipoyllysine => Enzyme N6-(dihydrolipoyl)lysine + Glutaryl-CoA. Glutaryl-CoA + Enzyme N6-(dihydrolipoyl)lysine <=> CoA + [Dihydrolipoyllysine-residue succinyltransferase] S-glutaryldihydrolipoyllysine (R02571, EC 2.3.1.61). Catalysed by 2-oxoglutarate dehydrogenase E2 component (dihydrolipoamide succinyltransferase): odhB (BBS798_3447).
* [Dihydrolipoyllysine-residue succinyltransferase] S-succinyldihydrolipoyllysine => Succinyl-CoA + Enzyme N6-(dihydrolipoyl)lysine. Succinyl-CoA + Enzyme N6-(dihydrolipoyl)lysine <=> CoA + [Dihydrolipoyllysine-residue succinyltransferase] S-succinyldihydrolipoyllysine (R02570, EC 2.3.1.61). Catalysed by 2-oxoglutarate dehydrogenase E2 component (dihydrolipoamide succinyltransferase): odhB.
* (R)-Lipoate => Lipoyl-AMP. ATP + (R)-Lipoate <=> Diphosphate + Lipoyl-AMP (R07770, EC 6.3.1.20). Catalysed by lipoate---protein ligase: BBS798_2720.
* Octanoic acid => [Lipoyl-carrier protein E2]-N6-octanoyl-L-lysine. ATP + Octanoic acid + Lipoyl-carrier protein E2 <=> [Lipoyl-carrier protein E2]-N6-octanoyl-L-lysine + AMP + Diphosphate (R12429, EC 6.3.1.20). Catalysed by lipoate---protein ligase: BBS798_2720.
* (R)-Lipoate => Lipoylprotein. ATP + (R)-Lipoate + Glycine cleavage system H <=> Lipoylprotein + AMP + Diphosphate (R12433, EC 6.3.1.20). Catalysed by lipoate---protein ligase: BBS798_2720.
* Dihydrolipoate => Dihydrolipoyl-AMP. ATP + Dihydrolipoate <=> Dihydrolipoyl-AMP + Diphosphate (R12434). Catalysed by lipoate---protein ligase: BBS798_2720.
* (R)-Lipoate => Enzyme N6-(lipoyl)lysine. ATP + (R)-Lipoate + Lipoyl-carrier protein E2 <=> Enzyme N6-(lipoyl)lysine + AMP + Diphosphate (R12449, EC 6.3.1.20). Catalysed by lipoate---protein ligase: BBS798_2720.

The pathway described above: Lipoic acid metabolism - Bordetella bronchiseptica S798
KEGG pathway bbx00785
Class: Metabolism > Metabolism of cofactors and vitamins

[Modules complete in this genome]
* Glycine cleavage system (M00621)
* Pyruvate oxidation, pyruvate => acetyl-CoA (M00307)
* Lipoic acid biosynthesis, plants and bacteria, octanoyl-ACP => dihydrolipoyl-E2/H (M00881)
